Organism: Ottowia oryzae. Proteins placed by automatic annotation (unreviewed entries).

Sub-pathway: prephenate from chorismate
Step 1 of 1: chorismate mutase (EC 5.4.99.5); prephenate dehydratase (EC 4.2.1.51). Genes: C6570_07900 (A0A2S0ME49)
  chorismate = prephenate [RHEA:13897]
  prephenate + H(+) = 3-phenylpyruvate + CO2 + H2O [RHEA:21648]

Pathway: prephenate biosynthesis (metabolic intermediate biosynthesis) in Ottowia oryzae.
